Pathway: Fatty acid degradation - Thermosphaera chiliense
KEGG pathway tcs00071
Organism: Thermosphaera chiliense (Prokaryotes > Archaea > Thermoproteota > Thermosphaera)
Derived from the reference map by orthology, which does not show that the pathway is active here.
Only part of this genome's gene assignments is listed here.
Class: Metabolism > Lipid metabolism

## Reactions
- 3-Oxohexanoyl-CoA <=> Butanoyl-CoA + Acetyl-CoA. Acetyl-CoA + Butanoyl-CoA <=> CoA + 3-Oxohexanoyl-CoA (R01177, EC 2.3.1.9). Catalysed by acetyl-CoA C-acetyltransferase: IMZ38_05460.
- Acetoacetyl-CoA <=> Acetyl-CoA. 2 Acetyl-CoA <=> CoA + Acetoacetyl-CoA (R00238, EC 2.3.1.9). Catalysed by acetyl-CoA C-acetyltransferase: IMZ38_05460.
